Organism: Lophotis ruficrista. Proteins placed by automatic annotation (unreviewed entries).

Sub-pathway: IMP from hypoxanthine
Step 1 of 1: hypoxanthine phosphoribosyltransferase (EC 2.4.2.8). Genes: Hprt1_0 (LOPRUF_R04671, A0A7K8JL08)
  IMP + diphosphate = hypoxanthine + 5-phospho-alpha-D-ribose 1-diphosphate [RHEA:17973]
  GMP + diphosphate = guanine + 5-phospho-alpha-D-ribose 1-diphosphate [RHEA:25424]

Not placed at a step:
Other members. Genes: Ampd1 (LOPRUF_R11800, A0A7K8JP94), Ampd3 (LOPRUF_R04203, A0A7K8K8M6), Ampd2_0 (LOPRUF_R13732, A0A7K8KJG9)

Pathway: IMP biosynthesis via salvage pathway (purine metabolism) in Lophotis ruficrista.
